Organism: Erythrobacter litoralis HTCC2594. Proteins placed by automatic annotation (unreviewed entries).

Member: triose-phosphate isomerase (EC 5.3.1.1). Genes: tpiA (ELI_06470, Q2NAA5)
  D-glyceraldehyde 3-phosphate = dihydroxyacetone phosphate [RHEA:18585]
Member: phosphoenolpyruvate carboxykinase (ATP) (EC 4.1.1.49). Genes: pckA (ELI_02140, Q2NCS1)
  oxaloacetate + ATP = phosphoenolpyruvate + ADP + CO2 [RHEA:18617]

Pathway: gluconeogenesis (carbohydrate biosynthesis) in Erythrobacter litoralis HTCC2594.
